L-leucine degradation in Leptotrombidium deliense

Class: Amino-acid degradation. Proteins placed by automatic annotation (unreviewed entries).

Sub-pathway: (S)-3-hydroxy-3-methylglutaryl-CoA from 3-isovaleryl-CoA
Step 1 of 3: isovaleryl-CoA dehydrogenase (EC 1.3.8.4); short-chain acyl-CoA dehydrogenase (EC 1.3.8.1). Genes: B4U80_08597 (A0A443SQM4)
  3-methylbutanoyl-CoA + oxidized [electron-transfer flavoprotein] + H(+) = 3-methylbut-2-enoyl-CoA + reduced [electron-transfer flavoprotein] [RHEA:12276]
  hexanoyl-CoA + oxidized [electron-transfer flavoprotein] + H(+) = (2E)-hexenoyl-CoA + reduced [electron-transfer flavoprotein] [RHEA:43464]
  pentanoyl-CoA + oxidized [electron-transfer flavoprotein] + H(+) = (2E)-pentenoyl-CoA + reduced [electron-transfer flavoprotein] [RHEA:43456]
  butanoyl-CoA + oxidized [electron-transfer flavoprotein] + H(+) = (2E)-butenoyl-CoA + reduced [electron-transfer flavoprotein] [RHEA:24004]
Step 2 of 3: methylcrotonoyl-CoA carboxylase (EC 6.4.1.4). Genes: B4U80_12002 (A0A443STF6)
  3-methylbut-2-enoyl-CoA + hydrogencarbonate + ATP = 3-methyl-(2E)-glutaconyl-CoA + ADP + phosphate + H(+) [RHEA:13589]
